Other glycan degradation - Bifidobacterium fermentum
KEGG pathway bfk00511
Organism: Bifidobacterium fermentum (Prokaryotes > Bacteria > Actinomycetota > Bifidobacterium)
Derived from the reference map by orthology, which does not show that the pathway is active here.
Class: Metabolism > Glycan biosynthesis and metabolism

## Genes
* QN062_05615: glycoside hydrolase family 2 TIM barrel-domain containing protein [K01190; EC 3.2.1.23]
* QN062_06305: family 20 glycosylhydrolase [K12373; EC 3.2.1.52]
* QN062_05660: glycoside hydrolase family 38 C-terminal domain-containing protein [K01191; EC 3.2.1.24]
* QN062_08570: glycoside hydrolase family 30 beta sandwich domain-containing protein [K01201; EC 3.2.1.45]
